# Chromatin organisation > post-translational histone modification > histone arginine methylation > TDRD3-TOP3B methyl-arginine reader complex > topoisomerase component TOP3b

Organism: Avicennia marina
Source: MapMan bin assignment (PLAZA 5.0)

Genes assigned to this bin (1):
- MSTRG.420

Identifier: 12.3.4.3.2
Parent bin: Chromatin organisation > post-translational histone modification > histone arginine methylation > TDRD3-TOP3B methyl-arginine reader complex
